EMBL GEMs Ensifer aridi TW10: Pentose phosphate pathway
Organism: Ensifer aridi TW10
13 reactions and 15 genes.
The model file names no subsystems; reactions are grouped by the subsystem or pathway that their identifiers have in BiGG, VMH, KEGG or MetaCyc, so a group may be only a fragment of its pathway.

1. Sedoheptulose 1,7-bisphosphate D-glyceraldehyde-3-phosphate-lyase, EC 4.1.2.13
   Sedoheptulose 1,7-bisphosphate <=> Dihydroxyacetone phosphate + D-Erythrose 4-phosphate  (cytosol)
   Genes: WP_026615029.1

2. Transaldolase, EC 2.2.1.2
   Glyceraldehyde 3-phosphate + Sedoheptulose 7-phosphate <=> D-Erythrose 4-phosphate + D-Fructose 6-phosphate  (cytosol)
   Genes: WP_026615525.1

3. Transketolase, EC 2.2.1.1
   D-Erythrose 4-phosphate + D-Xylulose 5-phosphate <=> D-Fructose 6-phosphate + Glyceraldehyde 3-phosphate  (cytosol)
   Genes: WP_026613860.1 or WP_026616464.1 or (WP_026615962.1 and WP_046116696.1)

4. Transketolase, EC 2.2.1.1
   Alpha-D-Ribose 5-phosphate + D-Xylulose 5-phosphate <=> Glyceraldehyde 3-phosphate + Sedoheptulose 7-phosphate  (cytosol)
   Genes: WP_026613860.1 or WP_026616464.1 or (WP_026615962.1 and WP_046116696.1)

5. Glucose 6-phosphate dehydrogenase, EC 1.1.1.49
   D-Glucose 6-phosphate + NADP+ <=> 6-phospho-D-glucono-1,5-lactone + H+ + NADPH  (cytosol)
   Genes: WP_026613180.1

6. 6-phosphogluconolactonase, EC 3.1.1.31
   6-phospho-D-glucono-1,5-lactone + H2O => 6-Phospho-D-gluconate + H+  (cytosol)
   Genes: WP_026613181.1

7. 6-phosphogluconate dehydratase, EC 4.2.1.12
   6-Phospho-D-gluconate => 2-Dehydro-3-deoxy-D-gluconate 6-phosphate + H2O  (cytosol)
   Genes: WP_026613182.1

8. 2-dehydro-3-deoxy-phosphogluconate aldolase, EC 4.1.2.55
   2-Dehydro-3-deoxy-D-gluconate 6-phosphate => Glyceraldehyde 3-phosphate + Pyruvate  (cytosol)
   Genes: WP_026616158.1

9. Phosphogluconate dehydrogenase, EC 1.1.1.44
   6-Phospho-D-gluconate + NADP+ => CO2 + NADPH + D-Ribulose 5-phosphate  (cytosol)
   Genes: WP_026613765.1

10. Ribulose 5-phosphate 3-epimerase, EC 5.1.3.1
   D-Ribulose 5-phosphate <=> D-Xylulose 5-phosphate  (cytosol)
   Genes: WP_034885144.1

11. Ribose-5-phosphate isomerase, EC 5.3.1.6
   Alpha-D-Ribose 5-phosphate <=> D-Ribulose 5-phosphate  (cytosol)
   Genes: WP_026613926.1 or WP_026617828.1

12. Glucose 6 phosphate isomerase, EC 5.3.1.9
   D-Glucose 6-phosphate <=> Beta D glucose 6 phosphate  (cytosol)
   Genes: WP_026613365.1

13. Beta-D-Glucose-6-phosphate NADP+ 1-oxoreductase, EC 1.1.1.49
   NADP+ + Beta D glucose 6 phosphate => 6-phospho-D-glucono-1,5-lactone + H+ + NADPH  (cytosol)
   Genes: WP_026613180.1

Genes: WP_026616158.1, WP_026613182.1, WP_026615029.1, WP_026613180.1, WP_026613365.1, WP_026613765.1, WP_026613181.1, WP_034885144.1, WP_026613926.1, WP_026617828.1, WP_026615525.1, WP_026613860.1, WP_026616464.1, WP_026615962.1, WP_046116696.1